MapMan bin: Cellular respiration > oxidative phosphorylation > cytochrome c oxidase complex > accessory assembly components > component COX15
Species: Cardamine hirsuta
Database: MapMan bin assignment (PLAZA 5.0)
Identifier: 2.4.5.2.3
Parent bin: Cellular respiration > oxidative phosphorylation > cytochrome c oxidase complex > accessory assembly components

Genes assigned to this bin (1):
- CARHR269470
